NAD(+) biosynthesis in Calypte anna

Class: Cofactor biosynthesis. Proteins placed by automatic annotation (unreviewed entries).

Sub-pathway: nicotinamide D-ribonucleotide from 5-phospho-alpha-D-ribose 1-diphosphate and nicotinamide
Step 1 of 1: nicotinamide phosphoribosyltransferase (EC 2.4.2.12). Genes: N300_00432 (A0A091IKT1)
  beta-nicotinamide D-ribonucleotide + diphosphate = 5-phospho-alpha-D-ribose 1-diphosphate + nicotinamide + H(+) [RHEA:16149]

Sub-pathway: nicotinate D-ribonucleotide from nicotinate
Step 1 of 1: nicotinate phosphoribosyltransferase (EC 6.3.4.21). Genes: N300_05711 (A0A091HLZ6)
  5-phospho-alpha-D-ribose 1-diphosphate + nicotinate + ATP + H2O = nicotinate beta-D-ribonucleotide + ADP + phosphate + diphosphate [RHEA:36163]

Sub-pathway: deamido-NAD(+) from nicotinate D-ribonucleotide
Step 1 of 1: nicotinate-nucleotide adenylyltransferase (EC 2.7.7.18); nicotinamide-nucleotide adenylyltransferase (EC 2.7.7.1). Genes: N300_10803 (A0A091HVB6), N300_05976 (A0A091IIJ0)
  nicotinate beta-D-ribonucleotide + ATP + H(+) = deamido-NAD(+) + diphosphate [RHEA:22860]
  beta-nicotinamide D-ribonucleotide + ATP + H(+) = diphosphate + NAD(+) [RHEA:21360]

Sub-pathway: NAD(+) from deamido-NAD(+) (L-Gln route)
Step 1 of 1: NAD(+) synthase (glutamine-hydrolyzing) (EC 6.3.5.1). Genes: N300_06620 (A0A091IAU6)
  deamido-NAD(+) + L-glutamine + ATP + H2O = L-glutamate + AMP + diphosphate + NAD(+) + H(+) [RHEA:24384]

Sub-pathway: quinolinate from L-kynurenine
Step 1 of 3: kynurenine 3-monooxygenase (EC 1.14.13.9). Genes: KMO (N300_12384, A0A091HM18)
  L-kynurenine + NADPH + O2 + H(+) = 3-hydroxy-L-kynurenine + NADP(+) + H2O [RHEA:20545]

Not placed at a step:
Other members. Genes: N300_12812 (A0A091J0V4)
